L-histidine degradation into L-glutamate in Yersinia enterocolitica subsp. palearctica Y11

Class: Amino-acid degradation. Proteins placed by automatic annotation (unreviewed entries).

Sub-pathway: N-formimidoyl-L-glutamate from L-histidine
Step 1 of 3: histidine ammonia-lyase (EC 4.3.1.3). Genes: hutH (Y11_30741, A0A0H3NXS2)
  L-histidine = trans-urocanate + NH4(+) [RHEA:21232]
Step 2 of 3: urocanate hydratase (EC 4.2.1.49). Genes: hutU (Y11_30751, A0A0H3P130)
  4-imidazolone-5-propanoate = trans-urocanate + H2O [RHEA:13101]
Step 3 of 3: imidazolonepropionase (EC 3.5.2.7). Genes: hutI (Y11_12161, A0A0H3NZ79)
  4-imidazolone-5-propanoate + H2O = N-formimidoyl-L-glutamate [RHEA:23660]
